Pyrimidine metabolism - Rhodoferax lithotrophicus
KEGG pathway rlh00240
Organism: Rhodoferax lithotrophicus (Prokaryotes > Bacteria > Betaproteobacteria > Rhodoferax)
The steps and any description are KEGG's general ones. This genome's genes are matched to them by orthology.
Only part of this genome's gene assignments is listed here.
Class: Metabolism > Nucleotide metabolism

[Reactions]
* dTMP => dTDP. ATP + dTMP <=> ADP + dTDP (R02094, EC 2.7.4.9). Catalysed by dTMP kinase: MIZ03_2609.
* Uracil => UMP. UMP + Diphosphate <=> Uracil + 5-Phospho-alpha-D-ribose 1-diphosphate (R00966, EC 2.4.2.9). Catalysed by pyrimidine operon attenuation protein / uracil phosphoribosyltransferase: MIZ03_0919.
* dUMP => dUDP. ATP + dUMP <=> ADP + dUDP (R02098, EC 2.7.4.9). Catalysed by dTMP kinase: MIZ03_2609.
* Cytosine => Uracil. Cytosine + H2O <=> Uracil + Ammonia (R00974, EC 3.5.4.1). Catalysed by cytosine/creatinine deaminase: MIZ03_3388.
* 5-Methylcytosine => Thymine. 5-Methylcytosine + H2O <=> Thymine + Ammonia (R01411, EC 3.5.4.1). Catalysed by cytosine/creatinine deaminase: MIZ03_3388.

[Modules complete in this genome]
* Pyrimidine deoxyribonucleotide biosynthesis, UDP => dTTP (M00938)
